Cox8c
Organism: Mus musculus (translated from human by orthology)
Identifier: A6H666
Protein name: Cytochrome c oxidase subunit 8C, mitochondrial

Regulation collected from pathway and interaction resources:
Foxp3 (Forkhead box protein P3) regulates transcription of Cox8c [HTRIdb; PMID 20554955]